7q11.23 distal copy number variation
Organism: Rattus norvegicus. WikiPathways WP5401.
This pathway was inferred from Homo sapiens pathway WP5401.gpml (WP5401_r140836) with a 91.0% conversion rate.
Classified as: disease pathway

Deletion or duplication of the region chr7:75,138,294-76,064,412, also known as 7q11.23 distal (OMIM # 613729), are rare genetic disorders and can cause different neurological and neuropsychiatric symptoms. Patients are often observed with epilepsy and neurodevelopmental delay.

Steps of the pathway (the order is not curated; it follows the arrows of the diagram):
1. chr7:75,138,294 -> chr7:76,064,412
2. Rhbdd2 -> Unknown function
3. Tmem120a binds Tmem120b (PMID 26024229)
4. Tmem120a binds Lmna (PMID 26024229)
5. Tmem120b binds Lmna (PMID 26024229)
6. Styxl1 -| G3bp1 (PMID 20180778, 23163895)
7. Styxl1 -| Ptpmt1 (PMID 24709986, 21262771)
8. G3bp1 stimulates Stress granule formation
9. Ptpmt1 stimulates [Apoptosis] (PMID 21262771)
10. Srrm3 -> Unknown function
11. Hspb1 -> Chaperone (PMID 10383393, 20178975)
12. Ywhag stimulates Raf1 (PMID 10433554)
13. Ywhag stimulates Epb41l3 (PMID 11996670)
14. Ywhag stimulates KIF1C (PMID 10559254)
15. Ywhag stimulates Sfn (PMID 15778465)
16. Ywhag -| Dapk2 (PMID 26047703)
17. Ssc4d -> Unknown function
18. Zp3 binds Zp1 (PMID 28886344)
19. Zp3 binds Zp2 (PMID 28886344)
20. (S)-malate => Oxaloacetate (catalysed by Mdh2; Rhea 21432; PMID 27989324)
21. NADPH => NADP+ (catalysed by Por)
22. NAD+ => NADH (catalysed by Mdh2; Rhea 21432; PMID 27989324)
23. Oxidized [cytochrome P450] => Reduced [cytochrome P450] (catalysed by Por)

Also drawn, without a connecting line: MIR4651; SNORA14A

Gene products (21): Mdh2, Srrm3, Ywhag, Lmna, Hspb1, Raf1, Rhbdd2, Zp1, Styxl1, Tmem120b, Por, Tmem120a, Epb41l3, G3bp1, Ptpmt1, Sfn, KIF1C, Zp3, Dapk2, Ssc4d, Zp2

Small molecules: (S)-malate, Oxidized [cytochrome P450], NADP+, NADPH, Reduced [cytochrome P450], NAD+, Oxaloacetate, NADH

Linked pathways: Apoptosis
Notes on components:
- Ywhag: 14-3-3 protein gamma
References:
- Almeida-Souza L et al. (2010) Increased monomerization of mutant HSPB1 leads to protein hyperactivity in Charcot-Marie-Tooth neuropathy. J Biol Chem. PMID 20178975
- Barr JE et al. (2013) The pseudophosphatase MK-STYX inhibits stress granule assembly independently of Ser149 phosphorylation of G3BP-1. FEBS J. PMID 23163895
- Batrakou DG et al. (2015) TMEM120A and B: Nuclear Envelope Transmembrane Proteins Important for Adipocyte Differentiation. PLoS One. PMID 26024229
- Benzinger A et al. (2005) Targeted proteomic analysis of 14-3-3 sigma, a p53 effector commonly silenced in cancer. Mol Cell Proteomics. PMID 15778465
- Dorner C et al. (1999) The kinesin-like motor protein KIF1C occurs in intact cells as a dimer and associates with proteins of the 14-3-3 family. J Biol Chem. PMID 10559254
- Chen T et al. (2017) A Recurrent Missense Mutation in ZP3 Causes Empty Follicle Syndrome and Female Infertility. Am J Hum Genet. PMID 28886344
- Rogalla T et al. (1999) Regulation of Hsp27 oligomerization, chaperone function, and protective activity against oxidative stress/tumor necrosis factor alpha by phosphorylation. J Biol Chem. PMID 10383393
- Niemi NM et al. (2011) MK-STYX, a catalytically inactive phosphatase regulating mitochondrially dependent apoptosis. Mol Cell Biol. PMID 21262771
- Yuasa K et al. (2015) Suppression of death-associated protein kinase 2 by interaction with 14-3-3 proteins. Biochem Biophys Res Commun. PMID 26047703
- Yu T et al. (2002) The 4.1/ezrin/radixin/moesin domain of the DAL-1/Protein 4.1B tumour suppressor interacts with 14-3-3 proteins. Biochem J. PMID 11996670
- Ait-El-Mkadem S et al. (2017) Mutations in MDH2, Encoding a Krebs Cycle Enzyme, Cause Early-Onset Severe Encephalopathy. Am J Hum Genet. PMID 27989324
- Hinton SD et al. (2010) The pseudophosphatase MK-STYX interacts with G3BP and decreases stress granule formation. Biochem J. PMID 20180778
- Niemi NM et al. (2014) The pseudophosphatase MK-STYX physically and genetically interacts with the mitochondrial phosphatase PTPMT1. PLoS One. PMID 24709986
- Autieri MV et al. (1999) 14-3-3Gamma interacts with and is phosphorylated by multiple protein kinase C isoforms in PDGF-stimulated human vascular smooth muscle cells. DNA Cell Biol. PMID 10433554